CTP biosynthesis via salvage pathway in Staphylococcus argenteus

Class: Pyrimidine metabolism. Proteins placed by automatic annotation (unreviewed entries).

Sub-pathway: CTP from cytidine
Step 1 of 3: uridine/cytidine kinase (EC 2.7.1.48). Genes: udk (BN1326_80152, A0A7U7JV24)
  cytidine + ATP = CMP + ADP + H(+) [RHEA:24674]
  uridine + ATP = UMP + ADP + H(+) [RHEA:16825]
